Multi-process regulation > circadian clock system > transcriptional CCA1 coregulator (CSU4)
Oryza sativa ssp. japonica, MapMan bin assignment (PLAZA 5.0)

Identifier: 27.1.2
Parent bin: Multi-process regulation > circadian clock system

Genes assigned to this bin (1):
- LOC4342960 (UPF0235 protein At5g63440)
